Organism: Mycobacterium haemophilum. Proteins placed by automatic annotation (unreviewed entries).

Sub-pathway: UMP from uracil
Step 1 of 1: uracil phosphoribosyltransferase (EC 2.4.2.9). Genes: upp (ABH38_02295, A0A0I9V454)
  UMP + diphosphate = 5-phospho-alpha-D-ribose 1-diphosphate + uracil [RHEA:13017]

Pathway: UMP biosynthesis via salvage pathway (pyrimidine metabolism) in Mycobacterium haemophilum.
